Organism: Sinorhizobium fredii NGR234. Proteins placed by automatic annotation (unreviewed entries).

Sub-pathway: AMP from ADP
Step 1 of 1: adenylate kinase (EC 2.7.4.3). Genes: adk (NGR_c12110, C3MB00), adk (NGR_c06100, C3MI55)
  AMP + ATP = 2 ADP [RHEA:12973]

Sub-pathway: AMP from adenine
Step 1 of 1: adenine phosphoribosyltransferase (EC 2.4.2.7). Genes: apt (NGR_c23300, C3MFN2)
  AMP + diphosphate = 5-phospho-alpha-D-ribose 1-diphosphate + adenine [RHEA:16609]

Pathway: AMP biosynthesis via salvage pathway (purine metabolism) in Sinorhizobium fredii NGR234.
